Cell wall polysaccharide biosynthesis in Mycobacterium syngnathidarum

Class: Cell wall biogenesis. Proteins placed by automatic annotation (unreviewed entries).

Other members. Genes: BKG61_25015 (A0A1S1JZ66)
